External stimuli response > light > UV-A/blue light > phototropin-mediated photoperception > phototropin signalling factor (PKS)
Chenopodium quinoa, MapMan bin assignment (MapMan store resource 546)

Identifier: 26.1.2.2.3
Parent bin: External stimuli response > light > UV-A/blue light > phototropin-mediated photoperception

Genes assigned to this bin (6):
aur62008391-ra, aur62018475-ra, aur62021705-ra, aur62005769-ra, aur62020949-ra, aur62028788-ra
